Lysine degradation - Corynebacterium macginleyi
KEGG pathway cmf00310
Organism: Corynebacterium macginleyi (Prokaryotes > Bacteria > Actinomycetota > Corynebacterium)
Projected from a reference pathway through KEGG orthologs, so not all of it need apply to this organism.
Class: Metabolism > Amino acid metabolism

Reactions:
- 5-Oxopentanoate <=> Glutarate. 5-Oxopentanoate + NAD+ + H2O <=> Glutarate + NADH + H+ (R02401, EC 1.2.1.20). Catalysed by succinate-semialdehyde dehydrogenase / glutarate-semialdehyde dehydrogenase: GWO64_003725, GWO64_011755.
- Enzyme N6-(dihydrolipoyl)lysine => Enzyme N6-(lipoyl)lysine. Enzyme N6-(dihydrolipoyl)lysine + NAD+ <=> Enzyme N6-(lipoyl)lysine + NADH + H+ (R07618, EC 1.8.1.4). Catalysed by dihydrolipoyl dehydrogenase: lpdA (GWO64_001280).
